Alternate Carbon Metabolism in Cylindrospermum stagnale PCC 7417
Subsystem of EMBL GEMs Cylindrospermum stagnale PCC 7417, a genome-scale metabolic model of Cylindrospermum stagnale PCC 7417. It holds 64 reactions and 60 genes.
The model file names no subsystems; reactions are grouped by the subsystem or pathway that their identifiers have in BiGG, VMH, KEGG or MetaCyc, so a group may be only a fragment of its pathway.

reaction | equation | compartment | EC | gene rule | PMID
3-hydroxycinnamate hydroxylase | 3-hydroxycinnamic acid + H+ + NADH + O2 → 2,3-dihydroxicinnamic acid + H2O + NAD+ | cytosol | 1.14.13.127 | WP_015207110.1 | -
2,3-dihydroxycinnamate 1,2-dioxygenase | 2,3-dihydroxicinnamic acid + O2 → H+ + 2-hydroxy-6-ketononatrienedioate | cytosol | 1.13.11.16 | - | -
2-hydroxy-6-ketononotrienedioate hydrolase | H2O + 2-hydroxy-6-ketononatrienedioate → Fumarate + H+ + 2-Oxopent-4-enoate | cytosol | 3.7.1.14 | WP_015206571.1 | -
Acetate-CoA ligase (ADP-forming) | ATP + CoA + Propionate (n-C3:0) → ADP + Phosphate + Propanoyl-CoA | cytosol | 6.2.1.13 | - | -
2-methylcitrate synthase | H2O + Oxaloacetate + Propanoyl-CoA → 2-Methylcitrate + CoA + H+ | cytosol | 2.3.3.5 | - | -
N-acetylmuramate 6-phosphate hydrolase | N-acetylmuramate 6-phosphate + H2O → N-Acetyl-D-glucosamine 6-phosphate + D-Lactate | cytosol | 4.2.1.126 | WP_015208053.1 | -
N-acetylglucosamine-6-phosphate deacetylase | N-Acetyl-D-glucosamine 6-phosphate + H2O → Acetate + D-Glucosamine 6-phosphate | cytosol | 3.5.1.25 | WP_015206141.1 | -
Glucosamine-6-phosphate deaminase | D-Glucosamine 6-phosphate + H2O → D-Fructose 6-phosphate + Ammonium | cytosol | 3.5.99.6 | WP_015206732.1 | -
D-fructose 6-phosphate phosphatase | D-Fructose 6-phosphate + H2O → D-Fructose + Phosphate | cytosol | - | WP_015210916.1 | -
Hexokinase (D-fructose:ATP) | ATP + D-Fructose → ADP + D-Fructose 6-phosphate + H+ | cytosol | 2.7.1.4 | WP_015207176.1 | -
Mannose-6-phosphate isomerase | D-Mannose 6-phosphate ⇌ D-Fructose 6-phosphate | cytosol | 5.3.1.8 | WP_015207101.1 or WP_015209290.1 or WP_015210290.1 | -
N-acetylmannosamine 6-phosphate epimerase | N-Acetyl-D-mannosamine 6-phosphate ⇌ N-Acetyl-D-glucosamine 6-phosphate | cytosol | 5.1.3.9 | WP_015208845.1 | -
Alcohol dehydrogenase (glycerol) | D-Glyceraldehyde + H+ + NADH ⇌ Glycerol + NAD+ | cytosol | 1.1.1.72 | WP_015208774.1 | -
Glycerol dehydrogenase | Glycerol + NAD+ → Dihydroxyacetone + H+ + NADH | cytosol | 1.1.1.6 | WP_041233435.1 | -
Glycerol kinase | ATP + Glycerol → ADP + Glycerol 3-phosphate + H+ | cytosol | 2.7.1.30 | WP_015209401.1 | -
Glycerol-3-phosphatase | Glycerol 3-phosphate + H2O → Glycerol + Phosphate | cytosol | 3.1.3.21 | WP_015210916.1 | -
Aldehyde dehydrogenase (phenylacetaldehyde, NAD) | H2O + NAD+ + Phenylacetaldehyde ⇌ 2 H+ + NADH + Phenylacetic acid | cytosol | 1.2.1.5 | - | -
Phenylacetate-CoA ligase | ATP + CoA + Phenylacetic acid → AMP + Phenylacetyl-CoA + Diphosphate | cytosol | 6.2.1.30 | WP_015205965.1 | -
Aldehyde dehydrogenase (butanal, NAD) | Butanal + H2O + NAD+ → Butyrate (n-C4:0) + 2 H+ + NADH | cytosol | - | WP_015211001.1 | -
N-acetyl-D-mannosamine kinase | N-Acetyl-D-mannosamine + ATP → N-Acetyl-D-mannosamine 6-phosphate + ADP + H+ | cytosol | 2.7.1.60 | - | -
L-fucose isomerase | D Arabinose ⇌ D-Ribulose | cytosol | 5.3.1.3 | WP_015207149.1 | -
L-arabinose isomerase | L-Arabinose ⇌ L-Ribulose | cytosol | 5.3.1.4 | - | -
L-ribulokinase (L-ribulose) | ATP + L-Ribulose → ADP + H+ + L-Ribulose 5-phosphate | cytosol | 2.7.1.16 | - | -
L-ribulose-phosphate 4-epimerase | L-Ribulose 5-phosphate ⇌ D-Xylulose 5-phosphate | cytosol | 5.1.3.4 | WP_015210344.1 | -
Arginine deiminase | L-Arginine + H2O → L-Citrulline + Ammonium | cytosol | 3.5.3.6 | WP_015208207.1 | -
3,5-cyclic-nucleotide phosphodiesterase | H2O + Cyclic diguanosine monophosphate → H+ + 5-Phosphoguanylyl(3->5)guanosine | cytosol | - | WP_015206355.1 or WP_015207106.1 or WP_015207333.1 or WP_015207871.1 or WP_015208805.1 or WP_015209077.1 or WP_015210270.1 | -
Cytidine hydrolase | Cytidine + H2O → Cytosine + D-Ribose | cytosol | 3.2.2.8 | WP_015206226.1 or WP_015210091.1 | -
Ribokinase | ATP + D-Ribose → ADP + H+ + Alpha-D-Ribose 5-phosphate | cytosol | 2.7.1.15 | WP_015209222.1 or WP_015210089.1 | -
Phosphopentomutase | Alpha-D-Ribose 1-phosphate ⇌ Alpha-D-Ribose 5-phosphate | cytosol | 5.4.2, 5.4.2.2, 5.4.2.7 | WP_015208567.1 or WP_015209138.1 | -
Ribose 5-phosphate phosphatase | H2O + Alpha-D-Ribose 5-phosphate → Phosphate + D-Ribose | cytosol | - | WP_015210916.1 | -
2,4-dihydroxyhept-2-ene-1,7-dioic acid aldolase | 2,4-Dihydroxyhept-2-enedioate → Pyruvate + Succinic semialdehyde | cytosol | 4.1.2.52 | - | -
Methylisocitrate lyase | Methylisocitrate ⇌ Pyruvate + Succinate | cytosol | 4.1.3.30 | WP_015206189.1 | -
3-oxoacid CoA-transferase (Succinyl-CoA: 3-methylbutanoate) | Succinyl-CoA + 3-Methylbutanoic acid ⇌ Succinate + Isovaleryl-CoA | cytosol | - | - | -
4-methyl-2-oxopentaoate dehydrogenase (ferredoxin) | 4-Methyl-2-oxopentanoate + CoA + Ferredoxin (oxidized form 4:2) ⇌ CO2 + H+ + Isovaleryl-CoA + Ferredoxin (reduced form 4:2) | cytosol | - | - | -
Beta-fructofuranosidase | H2O + Sucrose 6-phosphate → D-Fructose + D-Glucose 6-phosphate | cytosol | 3.2.1.26 | WP_015205955.1 | -
Phosphoglucomutase | D-Glucose 1-phosphate ⇌ D-Glucose 6-phosphate | cytosol | 5.4.2.5 | WP_015208567.1 or WP_015209138.1 or WP_015210081.1 or WP_041233526.1 | -
Fructose-1-phosphate kinase | ATP + D-Fructose 1-phosphate → ADP + D-Fructose 1,6-bisphosphate + H+ | cytosol | 2.7.1.56 | - | -
D-galactose 1-phosphatase | Alpha-D-Galactose 1-phosphate + H2O → D-Galactose + Phosphate | periplasm | 3.1.3.94 | WP_015208914.1 | -
A-galactosidase (melibiose) | H2O + Melibiose → D-Galactose + D-Glucose | cytosol | 3.2.1.22 | WP_015206420.1 or WP_015328467.1 | -
Galactokinase | ATP + D-Galactose ⇌ ADP + Alpha-D-Galactose 1-phosphate + H+ | cytosol | 2.7.1.6 | WP_015206450.1 | -
Gluconokinase | ATP + D-Gluconate → 6-Phospho-D-gluconate + ADP + H+ | cytosol | 2.7.1.12 | WP_015207172.1 | -
Hydroxypyruvate reductase (NADH) | H+ + Hydroxypyruvate + NADH → (R)-Glycerate + NAD+ | cytosol | 1.1.1.81 | WP_015205697.1 or WP_015207549.1 | -
Tartronate semialdehyde reductase | 2-Hydroxy-3-oxopropanoate + H+ + NADH ⇌ (R)-Glycerate + NAD+ | cytosol | 1.1.1.60 | - | -
B-galactosidase | H2O + Lactose → D-Galactose + D-Glucose | cytosol | 3.2.1.23 | WP_015206453.1 | -
Lactaldehyde dehydrogenase | H2O + L-Lactaldehyde + NAD+ → 2 H+ + L-Lactate + NADH | cytosol | 1.2.1.22 | WP_015206192.1 or WP_015208774.1 or WP_015211001.1 | -
Lacaldehyde reductase (S-propane-1,2-diol forming) | H+ + L-Lactaldehyde + NADH ⇌ (S)-Propane-1,2-diol + NAD+ | cytosol | 1.1.1.77 | WP_015205874.1 | -
Maltodextrin glucosidase (maltoheptaose) | H2O + Maltoheptaose → D-Glucose + Maltohexaose | cytosol | 3.2.1.20 | WP_015206420.1 or WP_015208918.1 or WP_015328467.1 | -
Maltodextrin glucosidase (maltohexaose) | H2O + Maltohexaose → D-Glucose + Maltopentaose | cytosol | 3.2.1.20 | WP_015206420.1 or WP_015208918.1 or WP_015328467.1 | -
Maltodextrin glucosidase (maltopentaose) | H2O + Maltopentaose → D-Glucose + Maltotetraose | cytosol | 3.2.1.74 | WP_015206420.1 or WP_015208918.1 or WP_015328467.1 | -
Maltodextrin glucosidase (maltotetraose) | H2O + Maltotetraose → D-Glucose + Maltotriose | cytosol | - | WP_015206420.1 or WP_015208918.1 or WP_015328467.1 | -
Maltodextrin glucosidase (maltotriose) | H2O + Maltotriose → D-Glucose + Maltose | cytosol | 3.2.1.20 | WP_015206420.1 or WP_015208918.1 or WP_015328467.1 | -
Methylmalonyl-CoA mutase | Succinyl-CoA → (S)-Methylmalonyl-CoA | cytosol | - | - | -
Phosphoglycolate phosphatase | 2-Phosphoglycolate + H2O → Glycolate + Phosphate | cytosol | 3.1.3.18 | WP_015207974.1 or WP_015208810.1 or WP_041233526.1 | -
Phosphomannomutase | D-Mannose 1-phosphate ⇌ D-Mannose 6-phosphate | cytosol | 5.4.2.8 | WP_015206869.1 or WP_015209138.1 or WP_015209973.1 | -
Mannose 6-phosphate phosphatase | H2O + D-Mannose 6-phosphate → D-Mannose + Phosphate | cytosol | - | WP_015210916.1 | -
Phosphopentomutase 2 (deoxyribose) | 2-Deoxy-D-ribose 1-phosphate ⇌ 2-Deoxy-D-ribose 5-phosphate | cytosol | 5.4.2.7 | - | -
Deoxyribose-phosphate aldolase | 2-Deoxy-D-ribose 5-phosphate → Acetaldehyde + Glyceraldehyde 3-phosphate | cytosol | 4.1.2.4 | WP_015208425.1 | -
Aldehyde dehydrogenase (acetaldehyde, NAD) | Acetaldehyde + H2O + NAD+ → Acetate + 2 H+ + NADH | cytosol | 1.2.1.5 | WP_015205874.1 or WP_015206192.1 or WP_015211001.1 | -
Ribose 1-phosphokinase | ATP + Alpha-D-Ribose 1-phosphate → ADP + H+ + D-Ribose 1,5-bisphosphate | cytosol | - | - | -
Ribose-1,5-bisphosphokinase | ATP + D-Ribose 1,5-bisphosphate → ADP + 5-Phospho-alpha-D-ribose 1-diphosphate | cytosol | 2.7.4.23 | - | -
Sucrose hydrolyzing enzyme | H2O + Sucrose → D-Fructose + D-Glucose | cytosol | 3.2.1.48 | WP_015205955.1 | -
Taurine dioxygenase | 2-Oxoglutarate + O2 + Taurine → Aminoacetaldehyde + CO2 + H+ + Sulfite + Succinate | cytosol | 1.14.11.17 | WP_015205949.1 or WP_015206659.1 | -
UDPglucose 4-epimerase | UDPglucose ⇌ UDPgalactose | cytosol | 5.1.3.2 | WP_015207580.1 or WP_015207843.1 or WP_015208000.1 or WP_015209967.1 or WP_015209989.1 or WP_015211249.1 | -
Uridine hydrolase | H2O + Uridine → D-Ribose + Uracil | cytosol | 3.2.2.3 | WP_015206226.1 or WP_015210091.1 | -